Menaquinone biosynthesis in Nocardia veterana

Class: Quinol/quinone metabolism. Proteins placed by automatic annotation (unreviewed entries).

Sub-pathway: menaquinol from 1,4-dihydroxy-2-naphthoate
Step 1 of 2: 1,4-dihydroxy-2-naphthoate polyprenyltransferase (EC 2.5.1.74). Genes: menA (HGA07_22315, A0A7X6RJK0)
  an all-trans-polyprenyl diphosphate + 1,4-dihydroxy-2-naphthoate + H(+) = a 2-demethylmenaquinol + CO2 + diphosphate [RHEA:26478]
Step 2 of 2: demethylmenaquinone methyltransferase (EC 2.1.1.163). Genes: menG (HGA07_22220, A0A7X6M157)
  a 2-demethylmenaquinol + S-adenosyl-L-methionine = a menaquinol + S-adenosyl-L-homocysteine + H(+) [RHEA:42640]

Not placed at a step:
Member: o-succinylbenzoate synthase (EC 4.2.1.113). Genes: menC (HGA07_09045, A0A7X6LW96)
  (1R,6R)-6-hydroxy-2-succinyl-cyclohexa-2,4-diene-1-carboxylate = 2-succinylbenzoate + H2O [RHEA:10196]
Member: 2-succinyl-5-enolpyruvyl-6-hydroxy-3-cyclohexene-1-carboxylic-acid synthase (EC 2.2.1.9). Genes: menD (HGA07_22250, A0A7X6M123)
  isochorismate + 2-oxoglutarate + H(+) = 5-enolpyruvoyl-6-hydroxy-2-succinyl-cyclohex-3-ene-1-carboxylate + CO2 [RHEA:25593]
Member: 1,4-dihydroxy-2-naphthoyl-CoA synthase (EC 4.1.3.36). Genes: menB (HGA07_22270, A0A7X6M148)
  2-succinylbenzoyl-CoA + H(+) = 1,4-dihydroxy-2-naphthoyl-CoA + H2O [RHEA:26562]
